MapMan bin: Protein biosynthesis > ribosome biogenesis > large ribosomal subunit (LSU) > LSU processome > 60S ribosomal subunit cytoplasmic maturation > ribosome assembly factor (eIF6)
Species: Carica papaya
Database: MapMan bin assignment (PLAZA 5.0)
Identifier: 17.1.2.2.3.8
Parent bin: Protein biosynthesis > ribosome biogenesis > large ribosomal subunit (LSU) > LSU processome > 60S ribosomal subunit cytoplasmic maturation

Genes assigned to this bin (1):
- Cpa.g.sc6.415
